# F775_32062 targets (part 4 of 4)

Organism: Aegilops tauschii
Source: PlantRegMap
Method: promoter scan with the factor's binding motif, no further support

Genes with the motif in their promoter, continued:
F775_27782, F775_27792, F775_27796, F775_27801, F775_27802, F775_27809, F775_27814, F775_27817, F775_27819, F775_27825, F775_27830, F775_27831, F775_27845, F775_27849, F775_27855, F775_27860, F775_27864, F775_27869, F775_27870, F775_27872, F775_27877, F775_27878, F775_27887, F775_27889, F775_27890,
F775_27892, F775_27893, F775_27896, F775_27898, F775_27899, F775_27901, F775_27903, F775_27909, F775_27911, F775_27912, F775_27920, F775_27926, F775_27936, F775_27938, F775_27955, F775_27969, F775_27970, F775_27974, F775_27983, F775_27986, F775_27991, F775_27992, F775_27993, F775_27996, F775_27999,
F775_28000, F775_28002, F775_28003, F775_28006, F775_28011, F775_28012, F775_28021, F775_28022, F775_28024, F775_28032, F775_28033, F775_28034, F775_28037, F775_28038, F775_28039, F775_28057, F775_28058, F775_28059, F775_28060, F775_28067, F775_28075, F775_28076, F775_28077, F775_28078, F775_28084,
F775_28087, F775_28091, F775_28094, F775_28103, F775_28104, F775_28109, F775_28110, F775_28112, F775_28117, F775_28121, F775_28122, F775_28123, F775_28125, F775_28130, F775_28132, F775_28133, F775_28136, F775_28140, F775_28142, F775_28143, F775_28144, F775_28152, F775_28156, F775_28161, F775_28163,
F775_28164, F775_28176, F775_28180, F775_28181, F775_28184, F775_28192, F775_28196, F775_28199, F775_28200, F775_28201, F775_28206, F775_28215, F775_28218, F775_28222, F775_28225, F775_28227, F775_28230, F775_28233, F775_28234, F775_28237, F775_28238, F775_28259, F775_28261, F775_28263, F775_28269,
F775_28271, F775_28274, F775_28275, F775_28278, F775_28302, F775_28304, F775_28305, F775_28312, F775_28314, F775_28316, F775_28318, F775_28319, F775_28327, F775_28333, F775_28337, F775_28345, F775_28347, F775_28356, F775_28359, F775_28362, F775_28374, F775_28382, F775_28387, F775_28392, F775_28394,
F775_28400, F775_28401, F775_28407, F775_28409, F775_28410, F775_28411, F775_28412, F775_28421, F775_28426, F775_28428, F775_28433, F775_28435, F775_28436, F775_28449, F775_28450, F775_28456, F775_28458, F775_28462, F775_28474, F775_28479, F775_28482, F775_28486, F775_28490, F775_28492, F775_28495,
F775_28505, F775_28508, F775_28510, F775_28511, F775_28512, F775_28518, F775_28519, F775_28521, F775_28522, F775_28528, F775_28533, F775_28547, F775_28548, F775_28549, F775_28552, F775_28556, F775_28559, F775_28561, F775_28563, F775_28565, F775_28566, F775_28567, F775_28568, F775_28570, F775_28577,
F775_28579, F775_28580, F775_28581, F775_28582, F775_28584, F775_28591, F775_28592, F775_28603, F775_28607, F775_28620, F775_28622, F775_28628, F775_28630, F775_28637, F775_28638, F775_28639, F775_28645, F775_28646, F775_28647, F775_28649, F775_28650, F775_28651, F775_28652, F775_28654, F775_28656,
F775_28658, F775_28664, F775_28666, F775_28667, F775_28673, F775_28677, F775_28685, F775_28688, F775_28696, F775_28699, F775_28704, F775_28713, F775_28716, F775_28718, F775_28719, F775_28723, F775_28728, F775_28730, F775_28733, F775_28735, F775_28737, F775_28745, F775_28746, F775_28747, F775_28756,
F775_28757, F775_28762, F775_28766, F775_28767, F775_28768, F775_28772, F775_28774, F775_28777, F775_28787, F775_28788, F775_28789, F775_28793, F775_28797, F775_28799, F775_28800, F775_28802, F775_28804, F775_28807, F775_28809, F775_28811, F775_28821, F775_28822, F775_28823, F775_28825, F775_28828,
F775_28836, F775_28839, F775_28842, F775_28846, F775_28855, F775_28862, F775_28864, F775_28878, F775_28884, F775_28891, F775_28892, F775_28893, F775_28895, F775_28897, F775_28898, F775_28901, F775_28904, F775_28910, F775_28923, F775_28927, F775_28932, F775_28933, F775_28949, F775_28953, F775_28959,
F775_28969, F775_28976, F775_28977, F775_28979, F775_28980, F775_28984, F775_28985, F775_28998, F775_29002, F775_29003, F775_29007, F775_29008, F775_29009, F775_29029, F775_29032, F775_29039, F775_29041, F775_29054, F775_29055, F775_29056, F775_29064, F775_29066, F775_29068, F775_29069, F775_29070,
F775_29082, F775_29084, F775_29087, F775_29089, F775_29091, F775_29092, F775_29094, F775_29095, F775_29100, F775_29101, F775_29106, F775_29109, F775_29110, F775_29112, F775_29115, F775_29119, F775_29120, F775_29121, F775_29124, F775_29136, F775_29137, F775_29138, F775_29144, F775_29145, F775_29146,
F775_29150, F775_29151, F775_29154, F775_29155, F775_29159, F775_29163, F775_29164, F775_29168, F775_29175, F775_29176, F775_29179, F775_29180, F775_29183, F775_29187, F775_29198, F775_29201, F775_29203, F775_29205, F775_29213, F775_29220, F775_29224, F775_29225, F775_29227, F775_29229, F775_29243,
F775_29251, F775_29256, F775_29257, F775_29258, F775_29260, F775_29261, F775_29263, F775_29267, F775_29272, F775_29274, F775_29280, F775_29282, F775_29283, F775_29285, F775_29292, F775_29296, F775_29298, F775_29303, F775_29319, F775_29320, F775_29322, F775_29324, F775_29325, F775_29326, F775_29327,
F775_29329, F775_29330, F775_29335, F775_29338, F775_29347, F775_29349, F775_29352, F775_29355, F775_29359, F775_29362, F775_29367, F775_29368, F775_29383, F775_29386, F775_29388, F775_29392, F775_29394, F775_29397, F775_29404, F775_29405, F775_29407, F775_29416, F775_29418, F775_29435, F775_29436,
F775_29439, F775_29442, F775_29443, F775_29446, F775_29449, F775_29453, F775_29459, F775_29465, F775_29469, F775_29471, F775_29476, F775_29477, F775_29478, F775_29481, F775_29486, F775_29492, F775_29493, F775_29499, F775_29505, F775_29506, F775_29507, F775_29512, F775_29537, F775_29540, F775_29544,
F775_29548, F775_29549, F775_29553, F775_29555, F775_29565, F775_29569, F775_29578, F775_29581, F775_29582, F775_29594, F775_29597, F775_29610, F775_29614, F775_29621, F775_29626, F775_29630, F775_29634, F775_29637, F775_29640, F775_29641, F775_29649, F775_29664, F775_29666, F775_29667, F775_29669,
F775_29674, F775_29677, F775_29680, F775_29684, F775_29688, F775_29689, F775_29702, F775_29709, F775_29714, F775_29715, F775_29718, F775_29720, F775_29723, F775_29730, F775_29731, F775_29733, F775_29741, F775_29747, F775_29750, F775_29756, F775_29758, F775_29759, F775_29761, F775_29762, F775_29766,
F775_29767, F775_29768, F775_29779, F775_29789, F775_29796, F775_29799, F775_29803, F775_29808, F775_29811, F775_29813, F775_29816, F775_29823, F775_29824, F775_29829, F775_29830, F775_29842, F775_29849, F775_29851, F775_29854, F775_29856, F775_29857, F775_29858, F775_29862, F775_29870, F775_29875,
F775_29876, F775_29880, F775_29888, F775_29890, F775_29896, F775_29898, F775_29899, F775_29903, F775_29904, F775_29905, F775_29907, F775_29909, F775_29912, F775_29923, F775_29928, F775_29929, F775_29933, F775_29934, F775_29935, F775_29936, F775_29940, F775_29941, F775_29950, F775_29957, F775_29962,
F775_29968, F775_29973, F775_29978, F775_29982, F775_29987, F775_29990, F775_29991, F775_29996, F775_30007, F775_30011, F775_30015, F775_30016, F775_30018, F775_30021, F775_30023, F775_30028, F775_30030, F775_30032, F775_30035, F775_30037, F775_30041, F775_30049, F775_30055, F775_30056, F775_30062,
F775_30066, F775_30070, F775_30071, F775_30074, F775_30077, F775_30080, F775_30082, F775_30086, F775_30087, F775_30094, F775_30095, F775_30102, F775_30104, F775_30106, F775_30107, F775_30109, F775_30111, F775_30121, F775_30128, F775_30133, F775_30137, F775_30138, F775_30140, F775_30152, F775_30157,
F775_30164, F775_30166, F775_30169, F775_30177, F775_30179, F775_30180, F775_30188, F775_30191, F775_30195, F775_30197, F775_30198, F775_30200, F775_30201, F775_30202, F775_30217, F775_30221, F775_30226, F775_30232, F775_30235, F775_30236, F775_30240, F775_30244, F775_30245, F775_30248, F775_30257,
F775_30262, F775_30270, F775_30272, F775_30283, F775_30287, F775_30290, F775_30310, F775_30311, F775_30312, F775_30316, F775_30317, F775_30320, F775_30324, F775_30326, F775_30336, F775_30341, F775_30345, F775_30355, F775_30357, F775_30360, F775_30366, F775_30367, F775_30369, F775_30370, F775_30374,
F775_30383, F775_30388, F775_30390, F775_30396, F775_30399, F775_30402, F775_30408, F775_30409, F775_30410, F775_30414, F775_30415, F775_30417, F775_30427, F775_30435, F775_30437, F775_30439, F775_30441, F775_30442, F775_30445, F775_30446, F775_30449, F775_30456, F775_30460, F775_30461, F775_30464,
F775_30469, F775_30472, F775_30480, F775_30481, F775_30483, F775_30487, F775_30492, F775_30493, F775_30496, F775_30501, F775_30518, F775_30526, F775_30528, F775_30531, F775_30550, F775_30553, F775_30558, F775_30559, F775_30562, F775_30563, F775_30566, F775_30570, F775_30572, F775_30573, F775_30578,
F775_30579, F775_30592, F775_30595, F775_30596, F775_30605, F775_30606, F775_30617, F775_30625, F775_30627, F775_30628, F775_30633, F775_30635, F775_30640, F775_30646, F775_30650, F775_30656, F775_30657, F775_30660, F775_30662, F775_30664, F775_30665, F775_30667, F775_30668, F775_30669, F775_30670,
F775_30676, F775_30682, F775_30684, F775_30689, F775_30694, F775_30695, F775_30700, F775_30703, F775_30705, F775_30710, F775_30712, F775_30722, F775_30724, F775_30726, F775_30728, F775_30732, F775_30733, F775_30736, F775_30747, F775_30749, F775_30755, F775_30756, F775_30757, F775_30760, F775_30761,
F775_30763, F775_30770, F775_30776, F775_30777, F775_30781, F775_30788, F775_30791, F775_30794, F775_30800, F775_30801, F775_30804, F775_30812, F775_30817, F775_30819, F775_30823, F775_30825, F775_30827, F775_30828, F775_30831, F775_30833, F775_30834, F775_30835, F775_30836, F775_30841, F775_30844,
F775_30851, F775_30855, F775_30858, F775_30862, F775_30863, F775_30864, F775_30867, F775_30869, F775_30878, F775_30883, F775_30886, F775_30889, F775_30902, F775_30913, F775_30914, F775_30925, F775_30930, F775_30933, F775_30938, F775_30939, F775_30948, F775_30949, F775_30951, F775_30954, F775_30958,
F775_30960, F775_30963, F775_30964, F775_30965, F775_30968, F775_30970, F775_30972, F775_30979, F775_30988, F775_30990, F775_30991, F775_30993, F775_30997, F775_30998, F775_31000, F775_31006, F775_31007, F775_31009, F775_31011, F775_31021, F775_31022, F775_31023, F775_31024, F775_31028, F775_31030,
F775_31036, F775_31040, F775_31041, F775_31047, F775_31049, F775_31051, F775_31052, F775_31053, F775_31056, F775_31061, F775_31072, F775_31083, F775_31086, F775_31089, F775_31094, F775_31098, F775_31099, F775_31100, F775_31103, F775_31104, F775_31106, F775_31111, F775_31117, F775_31126, F775_31130,
F775_31136, F775_31139, F775_31143, F775_31166, F775_31168, F775_31171, F775_31173, F775_31174, F775_31175, F775_31181, F775_31185, F775_31188, F775_31190, F775_31195, F775_31197, F775_31200, F775_31201, F775_31209, F775_31211, F775_31224, F775_31234, F775_31236, F775_31238, F775_31239, F775_31241,
F775_31242, F775_31244, F775_31246, F775_31247, F775_31248, F775_31249, F775_31250, F775_31261, F775_31275, F775_31278, F775_31293, F775_31295, F775_31296, F775_31297, F775_31300, F775_31304, F775_31311, F775_31312, F775_31314, F775_31318, F775_31326, F775_31328, F775_31330, F775_31336, F775_31342,
F775_31344, F775_31355, F775_31358, F775_31362, F775_31367, F775_31370, F775_31373, F775_31382, F775_31383, F775_31384, F775_31386, F775_31387, F775_31389, F775_31396, F775_31397, F775_31401, F775_31405, F775_31411, F775_31412, F775_31413, F775_31421, F775_31425, F775_31427, F775_31431, F775_31432,
F775_31434, F775_31436, F775_31439, F775_31440, F775_31441, F775_31443, F775_31446, F775_31448, F775_31449, F775_31451, F775_31455, F775_31457, F775_31461, F775_31463, F775_31464, F775_31475, F775_31480, F775_31483, F775_31486, F775_31491, F775_31493, F775_31494, F775_31500, F775_31512, F775_31519,
F775_31526, F775_31527, F775_31530, F775_31532, F775_31539, F775_31549, F775_31551, F775_31558, F775_31563, F775_31566, F775_31567, F775_31570, F775_31575, F775_31579, F775_31589, F775_31594, F775_31595, F775_31597, F775_31599, F775_31605, F775_31612, F775_31619, F775_31622, F775_31623, F775_31624,
F775_31625, F775_31626, F775_31629, F775_31631, F775_31635, F775_31643, F775_31644, F775_31650, F775_31652, F775_31654, F775_31660, F775_31670, F775_31671, F775_31673, F775_31674, F775_31677, F775_31680, F775_31688, F775_31690, F775_31693, F775_31694, F775_31695, F775_31697, F775_31698, F775_31701,
F775_31704, F775_31705, F775_31719, F775_31720, F775_31721, F775_31722, F775_31724, F775_31725, F775_31729, F775_31735, F775_31737, F775_31742, F775_31743, F775_31744, F775_31754, F775_31759, F775_31762, F775_31763, F775_31767, F775_31768, F775_31771, F775_31772, F775_31774, F775_31775, F775_31776,
F775_31782, F775_31786, F775_31793, F775_31807, F775_31813, F775_31815, F775_31820, F775_31825, F775_31831, F775_31832, F775_31834, F775_31837, F775_31842, F775_31843, F775_31844, F775_31846, F775_31850, F775_31851, F775_31852, F775_31857, F775_31859, F775_31862, F775_31864, F775_31868, F775_31869,
F775_31871, F775_31877, F775_31879, F775_31880, F775_31881, F775_31884, F775_31885, F775_31891, F775_31896, F775_31897, F775_31899, F775_31901, F775_31902, F775_31903, F775_31907, F775_31910, F775_31911, F775_31919, F775_31923, F775_31925, F775_31937, F775_31940, F775_31953, F775_31954, F775_31955,
F775_31959, F775_31964, F775_31970, F775_31973, F775_31974, F775_31978, F775_31979, F775_31983, F775_31984, F775_31991, F775_31997, F775_31999, F775_32001, F775_32003, F775_32006, F775_32009, F775_32010, F775_32016, F775_32020, F775_32022, F775_32023, F775_32031, F775_32036, F775_32041, F775_32047,
F775_32049, F775_32050, F775_32056, F775_32058, F775_32062, F775_32067, F775_32068, F775_32070, F775_32072, F775_32074, F775_32077, F775_32081, F775_32084, F775_32085, F775_32087, F775_32092, F775_32093, F775_32096, F775_32103, F775_32104, F775_32109, F775_32110, F775_32111, F775_32113, F775_32115,
F775_32119, F775_32123, F775_32128, F775_32129, F775_32130, F775_32136, F775_32137, F775_32139, F775_32140, F775_32143, F775_32152, F775_32153, F775_32162, F775_32163, F775_32167, F775_32178, F775_32179, F775_32180, F775_32185, F775_32191, F775_32194, F775_32200, F775_32201, F775_32207, F775_32209,
F775_32210, F775_32212, F775_32216, F775_32219, F775_32221, F775_32223, F775_32224, F775_32228, F775_32232, F775_32240, F775_32245, F775_32246, F775_32248, F775_32253, F775_32258, F775_32264, F775_32265, F775_32270, F775_32276, F775_32279, F775_32281, F775_32282, F775_32285, F775_32292, F775_32293,
F775_32298, F775_32300, F775_32307, F775_32309, F775_32314, F775_32315, F775_32318, F775_32320, F775_32323, F775_32324, F775_32325, F775_32326, F775_32327, F775_32332, F775_32334, F775_32335, F775_32340, F775_32341, F775_32342, F775_32346, F775_32350, F775_32351, F775_32352, F775_32359, F775_32362,
F775_32364, F775_32367, F775_32371, F775_32373, F775_32378, F775_32382, F775_32383, F775_32386, F775_32392, F775_32394, F775_32398, F775_32399, F775_32402, F775_32405, F775_32406, F775_32408, F775_32410, F775_32411, F775_32419, F775_32420, F775_32424, F775_32426, F775_32427, F775_32428, F775_32430,
F775_32431, F775_32437, F775_32439, F775_32442, F775_32446, F775_32447, F775_32449, F775_32450, F775_32458, F775_32459, F775_32462, F775_32464, F775_32468, F775_32469, F775_32477, F775_32492, F775_32494, F775_32499, F775_32502, F775_32505, F775_32509, F775_32512, F775_32515, F775_32516, F775_32524,
F775_32530, F775_32535, F775_32539, F775_32540, F775_32546, F775_32548, F775_32551, F775_32553, F775_32555, F775_32557, F775_32558, F775_32569, F775_32572, F775_32575, F775_32576, F775_32577, F775_32579, F775_32581, F775_32584, F775_32585, F775_32586, F775_32591, F775_32599, F775_32602, F775_32607,
F775_32608, F775_32609, F775_32610, F775_32616, F775_32617, F775_32619, F775_32637, F775_32639, F775_32641, F775_32642, F775_32644, F775_32645, F775_32648, F775_32649, F775_32651, F775_32670, F775_32675, F775_32678, F775_32693, F775_32695, F775_32699, F775_32703, F775_32709, F775_32710, F775_32712,
F775_32715, F775_32716, F775_32721, F775_32726, F775_32727, F775_32731, F775_32733, F775_32735, F775_32738, F775_32739, F775_32744, F775_32746, F775_32747, F775_32751, F775_32752, F775_32756, F775_32758, F775_32763, F775_32766, F775_32767, F775_32769, F775_32770, F775_32771, F775_32777, F775_32787,
F775_32789, F775_32794, F775_32798, F775_32800, F775_32801, F775_32802, F775_32804, F775_32805, F775_32809, F775_32812, F775_32814, F775_32815, F775_32816, F775_32817, F775_32819, F775_32832, F775_32836, F775_32842, F775_32843, F775_32847, F775_32848, F775_32849, F775_32853, F775_32854, F775_32855,
F775_32869, F775_32870, F775_32871, F775_32877, F775_32882, F775_32885, F775_32886, F775_32891, F775_32913, F775_32916, F775_32923, F775_32926, F775_32929, F775_32939, F775_32941, F775_32947, F775_32949, F775_32951, F775_32955, F775_32956, F775_32958, F775_32959, F775_32962, F775_32967, F775_32969,
F775_32971, F775_32972, F775_32974, F775_32975, F775_32977, F775_32979, F775_32980, F775_32981, F775_32984, F775_32993, F775_33025, F775_33028, F775_33042, F775_33054, F775_33060, F775_33065, F775_33077, F775_33090, F775_33095, F775_33100, F775_33101, F775_33110, F775_33111, F775_33115, F775_33116,
F775_33125, F775_33136, F775_33139, F775_33144, F775_33150, F775_33156, F775_33158, F775_33162, F775_33163, F775_33167, F775_33169, F775_33190, F775_33193, F775_33205, F775_33212, F775_33217, F775_33225, F775_33227, F775_33238, F775_33245, F775_33252, F775_33279, F775_33280, F775_33293, F775_33299,
F775_33300, F775_33302, F775_42251, F775_42256, F775_42257, F775_42262, F775_42267, F775_42268, F775_42269, F775_42273, F775_42279, F775_42280, F775_42281, F775_42296, F775_42306, F775_42308, F775_42310, F775_42312, F775_42317, F775_42319, F775_42338, F775_42342, F775_42346, F775_42348, F775_42353,
F775_42364, F775_42369, F775_42371, F775_42381, F775_42382, F775_42399, F775_42403, F775_42405, F775_42411, F775_42419, F775_42421, F775_42433, F775_42435, F775_42439, F775_42458, F775_42459, F775_42472, F775_42476, F775_42479, F775_42484, F775_42501, F775_42511, F775_42512, F775_42513, F775_42514,
F775_42524, F775_42525, F775_42540, F775_42545, F775_42548, F775_42556, F775_42560, F775_42561, F775_42571, F775_42583, F775_42597, F775_42601, F775_42620, F775_42621, F775_42622, F775_42624, F775_42628, F775_42643, F775_42645, F775_42648, F775_42649, F775_42653, F775_42662, F775_42665, F775_42671,
F775_42684, F775_42691, F775_42707, F775_42711, F775_42713, F775_42716, F775_42720, F775_42731, F775_42734, F775_42736, F775_42743, F775_42746, F775_42747, F775_42754, F775_42760, F775_42762, F775_42764, F775_42765, F775_42769, F775_42774, F775_42780, F775_42784, F775_42791, F775_42799, F775_42808,
F775_42820, F775_42823, F775_42824, F775_42827, F775_42829, F775_42833, F775_42843, F775_42852, F775_42853, F775_42855, F775_42862, F775_42863, F775_42872, F775_42873, F775_42881, F775_42882, F775_42883, F775_42886, F775_42890, F775_42900, F775_42905, F775_42909, F775_42914, F775_42917, F775_42921,
F775_42924, F775_42937, F775_42942, F775_42943, F775_42944, F775_42953, F775_42971, F775_42984, F775_42985, F775_42986, F775_42997, F775_43007, F775_43008, F775_43009, F775_43013, F775_43014, F775_43019, F775_43021, F775_43024, F775_43027, F775_43032, F775_43033, F775_43041, F775_43047, F775_43051,
F775_43053, F775_43054, F775_43067, F775_43073, F775_43075, F775_43076, F775_43078, F775_43081, F775_43086, F775_43089, F775_43090, F775_43091, F775_43095, F775_43103, F775_43111, F775_43112, F775_43132, F775_43140, F775_43154, F775_43158, F775_43161, F775_43171, F775_43174, F775_43175, F775_43177,
F775_43179, F775_43187, F775_43188, F775_43192, F775_43196, F775_43205, F775_43206, F775_43217, F775_43218, F775_43222, F775_43223, F775_43232, F775_43234, F775_43243, F775_43246, F775_43249, F775_43250, F775_43255, F775_43260, F775_43261, F775_43264, F775_43272, F775_43275, F775_43276, F775_43293,
F775_43296, F775_43307, F775_43309, F775_43323, F775_43330, F775_43350, F775_43354, F775_43363, F775_43375, F775_43385, F775_43396, F775_43404, F775_43417, F775_43419, F775_43420, F775_43438, F775_43444, F775_43449, F775_43455, F775_43458, F775_43459, F775_43464, F775_43467, F775_43470, F775_43475,
F775_43478, F775_43482, F775_43487, F775_43491, F775_43493, F775_43523, F775_43535, F775_43546, F775_43551, F775_43552, F775_43559, F775_43561, F775_43573, F775_43582, F775_43583, F775_43589, F775_43595, F775_43599, F775_43600, F775_43609, F775_43610, F775_43611, F775_43613, F775_43614, F775_43615,
F775_43616, F775_43621, F775_43626, F775_43638, F775_43640, F775_43646, F775_43647, F775_43648, F775_43651, F775_43662, F775_43672, F775_43673, F775_43676, F775_43677, F775_43678, F775_43681, F775_43682, F775_43683, F775_43686, F775_43688, F775_43697, F775_43709, F775_43710, F775_43714, F775_43718,
F775_43720, F775_43725, F775_43731, F775_43736, F775_43740, F775_43743, F775_43751, F775_43752, F775_43758, F775_43759, F775_43762, F775_43764, F775_43765, F775_43766, F775_43769, F775_43774, F775_43781, F775_43782, F775_43785, F775_43788, F775_43791, F775_43793, F775_43799, F775_43803, F775_43815,
F775_43819, F775_43820, F775_43822, F775_43829, F775_43844, F775_43846, F775_43849, F775_43855, F775_43857, F775_43859, F775_43865, F775_43868, F775_43872, F775_43874, F775_43881, F775_43882, F775_43887, F775_43896, F775_43897, F775_43904, F775_43906, F775_43908, F775_43913, F775_43921, F775_43929,
F775_43942, F775_43945, F775_43947, F775_43950, F775_43954, F775_43963, F775_43967, F775_43968, F775_43970, F775_43971, F775_43973, F775_43982, F775_43983, F775_43985, F775_43986, F775_43989, F775_43991, F775_43997, F775_44003, F775_44004, F775_44010, F775_44015, F775_44021, F775_44024, F775_44025,
F775_44032, F775_44039, F775_44040, F775_44045, F775_44047, F775_44048, F775_44049, F775_44052, F775_44055, F775_44059, F775_44060, F775_44071, F775_44079, F775_44082, F775_44089, F775_44090, F775_44094, F775_44095, F775_44096, F775_44102, F775_44103, F775_52049, F775_52051, F775_52052, F775_52053,
F775_52054, F775_52057, F775_52061, F775_52075, F775_52082, F775_52083, F775_52086, F775_52088, F775_52091, F775_52092, F775_52095, F775_52099, F775_52101, F775_52103, F775_52106, F775_52107, F775_52109, F775_52111, F775_52112, F775_52113, F775_52133, F775_52139, F775_52149, F775_52156, F775_52159,
F775_52160, F775_52164, F775_52187, F775_52194, F775_52196, F775_52199, F775_52201, F775_52205, F775_52213, F775_52216, F775_52218, F775_52222, F775_52224, F775_52230, F775_52232, F775_52238, F775_52241, F775_52245, F775_52254, F775_52256, F775_52262, F775_52264, F775_52266, F775_52270, F775_52276,
F775_52277, F775_52281, F775_52283, F775_52289, F775_52292, F775_52294, F775_52298, F775_52300, F775_52303, F775_52307, F775_52308, F775_52314, F775_52329, F775_52330, F775_52340, F775_52347, F775_52353, F775_52360, F775_52364, F775_52368, F775_52376, F775_52377, F775_52380, F775_52384, F775_52391,
F775_52398, F775_52402, F775_52404, F775_52410, F775_52413, F775_52416, F775_52417, F775_52422, F775_52432, F775_52439, F775_52440, F775_52446, F775_52450, F775_52459, F775_52462, F775_52470, F775_52478, F775_52479, F775_52484, F775_52492, F775_52502, F775_52504, F775_52515, F775_52517, F775_52518,
F775_52522, F775_52528, F775_52530, F775_52531, F775_52533, F775_52538, F775_52540, F775_52559, F775_52569, F775_52570, F775_52576, F775_52577, F775_52580, F775_52581, F775_52589, F775_52602, F775_52616, F775_52627, F775_52630, F775_52632, F775_52633, F775_52635, F775_52638, F775_52640, F775_52642,
F775_52645, F775_52646, F775_52647, F775_52648, F775_52654, F775_52661, F775_52663, F775_52668, F775_52670, F775_52672, F775_52673, F775_52678, F775_52684, F775_52685, F775_52688, F775_52689, F775_52690, F775_52692, F775_52693, F775_52694, F775_52696, F775_52703, F775_52708, F775_52721, F775_52724,
F775_52727
